GDP-L-fucose biosynthesis via de novo pathway in Rickenella mellea

Class: Nucleotide-sugar biosynthesis. Proteins placed by automatic annotation (unreviewed entries).

Other members. Genes: BD410DRAFT_829502 (A0A4Y7PYZ4), BD410DRAFT_712641 (A0A4Y7QKZ2)
